Pyridoxine 5'-phosphate biosynthesis in Actinomadura rubteroloni

Class: Cofactor biosynthesis. Proteins placed by automatic annotation (unreviewed entries).

Sub-pathway: pyridoxine 5'-phosphate from D-erythrose 4-phosphate
Step 3 of 5: phosphoserine transaminase (EC 2.6.1.52). Genes: serC (BTM25_13020, A0A2P4UPE9)
  4-(phosphooxy)-L-threonine + 2-oxoglutarate = (R)-3-hydroxy-2-oxo-4-phosphooxybutanoate + L-glutamate [RHEA:16573]
  O-phospho-L-serine + 2-oxoglutarate = 3-phosphooxypyruvate + L-glutamate [RHEA:14329]
